ATP-driven transport in Cupriavidus basilensis 4G11
Subsystem of EMBL GEMs Cupriavidus basilensis 4G11, a genome-scale metabolic model of Cupriavidus basilensis 4G11. It holds 3 reactions and 12 genes.
The model file names no subsystems; reactions are grouped by the subsystem or pathway that their identifiers have in BiGG, VMH, KEGG or MetaCyc, so a group may be only a fragment of its pathway.

1. L-arginine transport via ABC system, EC 3.6.3.21
   ATP [cytosol] + H2O [cytosol] + L-Arginine [extracellular space] → ADP [cytosol] + L-Arginine [cytosol] + H+ [cytosol] + Phosphate [cytosol]
   Genes: (WP_043345394.1 and WP_043355814.1 and WP_063778419.1) or (WP_043355246.1 and WP_043355248.1 and WP_043355249.1 and WP_082055151.1)

2. L-lysine transport via ABC system, EC 3.6.3.21
   ATP [cytosol] + H2O [cytosol] + L-Lysine [extracellular space] → ADP [cytosol] + H+ [cytosol] + L-Lysine [cytosol] + Phosphate [cytosol]
   Genes: WP_043355246.1 and WP_043355248.1 and WP_043355249.1 and WP_082055151.1

3. L-threonine transport via ABC system
   ATP [cytosol] + H2O [cytosol] + L-Threonine [extracellular space] → ADP [cytosol] + H+ [cytosol] + Phosphate [cytosol] + L-Threonine [cytosol]
   Genes: F7R26_RS14090 [WP_043348012_1] and WP_043348014.1 and WP_043348016.1 and WP_043348021.1 and WP_043348023.1